EMBL GEMs Lactobacillus equigenerosi DSM 18793 JCM 14505: Nucleotide Salvage Pathway
Organism: Lactobacillus equigenerosi DSM 18793 JCM 14505
46 reactions and 16 genes.
The model file names no subsystems; reactions are grouped by the subsystem or pathway that their identifiers have in BiGG, VMH, KEGG or MetaCyc, so a group may be only a fragment of its pathway.

1. Adenylate kinase (ADK1), EC 2.7.4.3
   AMP + ATP ⇌ 2 ADP  (cytosol)
   Genes: WP_054652443.1

2. Adentylate kinase (GTP) (ADK3), EC 2.7.4.4
   AMP + GTP ⇌ ADP + GDP  (cytosol)

3. Adenosine kinase (ADNK1), EC 2.7.1.74
   Adenosine + ATP → ADP + AMP + H+  (cytosol)
   Genes: WP_054652135.1

4. Cytosine deaminase (CSND), EC 3.5.4.1
   Cytosine + H+ + H2O → Ammonium + Uracil  (cytosol)
   Genes: WP_082405571.1

5. Uracil phosphoribosyltransferase (UPPRT), EC 2.4.2.9
   5-Phospho-alpha-D-ribose 1-diphosphate + Uracil → Diphosphate + UMP  (cytosol)
   Genes: WP_054652370.1

6. UMP kinase (UMPK), EC 2.7.4.4
   ATP + UMP ⇌ ADP + UDP  (cytosol)
   Genes: WP_054653054.1

7. ATP:cytidine 5'-phosphotransferase (CYTDK1), EC 2.7.1.48
   ATP + Cytidine → ADP + CMP + H+  (cytosol)
   Genes: WP_054653139.1

8. Cytidine kinase (GTP) (CYTDK2), EC 2.7.1.48
   Cytidine + GTP → CMP + GDP + H+  (cytosol)
   Genes: WP_054653139.1

9. Cytidylate kinase (CMP) (CYTK1), EC 2.7.4.25
   ATP + CMP ⇌ ADP + CDP  (cytosol)
   Genes: WP_054653054.1

10. Ribonucleoside-diphosphate reductase (CDP) (RNDR3), EC 1.17.4.1
   CDP + Reduced thioredoxin → DCDP + H2O + Oxidized thioredoxin  (cytosol)
   Genes: WP_054652195.1

11. Cytidylate kinase (dCMP) (CYTK2), EC 2.7.4.25
   ATP + DCMP ⇌ ADP + DCDP  (cytosol)
   Genes: WP_054653054.1

12. Deoxyadenylate kinase (DADK), EC 2.7.4.3
   ATP + DAMP ⇌ ADP + DADP  (cytosol)
   Genes: WP_054652443.1

13. Deoxyguanylate kinase (dGMP:ATP) (DGK1), EC 2.7.4.8
   ATP + DGMP ⇌ ADP + DGDP  (cytosol)
   Genes: WP_054652909.1

14. Nucleoside-diphosphate kinase (ATP:dGDP) (NDPK5), EC 2.7.4.6
   ATP + DGDP ⇌ ADP + DGTP  (cytosol)

15. Nicotinate-nucleotide adenylyltransferase (NNATr), EC 2.7.7.18
   ATP + H+ + Nicotinate D-ribonucleotide ⇌ Deamino-NAD+ + Diphosphate  (cytosol)
   Genes: WP_054653542.1

16. 5'-nucleotidase (dCMP) (NTD3), EC 3.1.3.89
   DCMP + H2O → Deoxycytidine + Phosphate  (cytosol)

17. 5'-nucleotidase (dGMP) (NTD8), EC 3.1.3.89
   DGMP + H2O → Deoxyguanosine + Phosphate  (cytosol)

18. Purine-nucleoside phosphorylase (Deoxyguanosine) (PUNP4), EC 2.4.2.4
   Deoxyguanosine + Phosphate ⇌ 2-Deoxy-D-ribose 1-phosphate + Guanine  (cytosol)

19. Purine-nucleoside phosphorylase (Deoxyadenosine) (PUNP2), EC 2.4.2.1
   Deoxyadenosine + Phosphate ⇌ 2-Deoxy-D-ribose 1-phosphate + Adenine  (cytosol)

20. Adenine phosphoribosyltransferase (ADPT), EC 2.4.2.8
   Adenine + 5-Phospho-alpha-D-ribose 1-diphosphate → AMP + Diphosphate  (cytosol)
   Genes: WP_054653962.1

21. Guanine phosphoribosyltransferase (GUAPRT), EC 2.4.2.8
   Guanine + 5-Phospho-alpha-D-ribose 1-diphosphate → GMP + Diphosphate  (cytosol)
   Genes: WP_054653394.1 or WP_054653962.1

22. Guanylate kinase (GMP:ATP) (GK1), EC 2.7.4.8
   ATP + GMP ⇌ ADP + GDP  (cytosol)
   Genes: WP_054652909.1

23. Nucleoside-triphosphatase (ITP) (NTP10), EC 3.6.1.5
   H2O + ITP → H+ + IDP + Phosphate  (cytosol)
   Genes: WP_054652923.1

24. Nucleoside-triphosphatase (GTP) (NTP3), EC 3.6.5.6
   GTP + H2O → GDP + H+ + Phosphate  (cytosol)
   Genes: WP_054652923.1

25. Nucleoside-triphosphatase (CTP) (NTP5), EC 3.6.1.5
   CTP + H2O → CDP + H+ + Phosphate  (cytosol)
   Genes: WP_054652923.1

26. Pyruvate kinase(2) (PYK2), EC 2.7.1.40
   H+ + Phosphoenolpyruvate + UDP → Pyruvate + UTP  (cytosol)

27. Ribonucleoside-diphosphate reductase (ADP) (RNDR1), EC 1.17.4.1
   ADP + Reduced thioredoxin → DADP + H2O + Oxidized thioredoxin  (cytosol)
   Genes: WP_054652195.1

28. Ribonucleoside-diphosphate reductase (GDP) (RNDR2), EC 1.17.4.1
   GDP + Reduced thioredoxin → DGDP + H2O + Oxidized thioredoxin  (cytosol)
   Genes: WP_054652195.1

29. Ribonucleoside-diphosphate reductase (UDP) (RNDR4), EC 1.17.4.1
   Reduced thioredoxin + UDP → DUDP + H2O + Oxidized thioredoxin  (cytosol)
   Genes: WP_054652195.1

30. Uridylate kinase (dUMP) (URIDK2r), EC 2.7.4.9
   ATP + DUMP ⇌ ADP + DUDP  (cytosol)
   Genes: WP_054653054.1

31. Ribonucleoside triphosphate reductase  CTP (RNTR3), EC 1.17.4.2
   CTP + Reduced thioredoxin → DCTP + H2O + Oxidized thioredoxin  (cytosol)

32. Uridine kinase  ATPUridine (URIK1), EC 2.7.1.48
   ATP + Uridine → ADP + H+ + UMP  (cytosol)
   Genes: WP_054653139.1

33. Uridine kinase (GTP:Uridine) (URIK2), EC 2.7.1.48
   GTP + Uridine → GDP + H+ + UMP  (cytosol)
   Genes: WP_054653139.1

34. Xanthosine hydrolase (XTSNH), EC 3.2.2.1
   H2O + Xanthosine → D-Ribose + Xanthine  (cytosol)
   Genes: WP_054653668.1

35. Xanthine dehydrogenase (XAND), EC 1.17.1.4
   H2O + NAD+ + Xanthine → H+ + NADH + Urate  (cytosol)

36. Xanthine phosphoribosyltransferase (XPPT), EC 2.4.2.8
   5-Phospho-alpha-D-ribose 1-diphosphate + Xanthine → Diphosphate + Xanthosine 5'-phosphate  (cytosol)
   Genes: WP_054652709.1

37. DTMP kinase (DTMPK), EC 2.7.4.9
   ATP + DTMP ⇌ ADP + DTDP  (cytosol)

38. Nucleoside-diphosphate kinase (ATP:dTDP) (NDPK4), EC 2.7.4.6
   ATP + DTDP ⇌ ADP + DTTP  (cytosol)

39. Deoxyuridine kinase (ATP:Deoxyuridine) (DURIK1), EC 2.7.1.21
   ATP + Deoxyuridine → ADP + DUMP + H+  (cytosol)
   Genes: WP_054653496.1

40. 5'-nucleotidase (dUMP) (NTD1), EC 3.1.3.89
   DUMP + H2O → Deoxyuridine + Phosphate  (cytosol)

41. Thymidylate synthase (TMDS), EC 2.1.1.45
   DUMP + 5,10-Methylenetetrahydrofolate → 7,8-Dihydrofolate + DTMP  (cytosol)

42. 5'-nucleotidase (dTMP) (NTD5), EC 3.1.3.89
   DTMP + H2O → Phosphate + Thymidine  (cytosol)

43. Thymidine kinase (ATP:thymidine) (TMDK1), EC 2.7.1.21
   ATP + Thymidine → ADP + DTMP + H+  (cytosol)
   Genes: WP_054653496.1

44. Hypoxanthine phosphoribosyltransferase (Hypoxanthine) (HXPRT), EC 2.4.2.8
   Hypoxanthine + 5-Phospho-alpha-D-ribose 1-diphosphate → IMP + Diphosphate  (cytosol)
   Genes: WP_054653394.1

45. 5'-nucleotidase (IMP) (NTD11), EC 3.1.3.5
   H2O + IMP → Inosine + Phosphate  (cytosol)

46. Inosine hydrolase (INSH), EC 3.2.2.8
   H2O + Inosine → Hypoxanthine + D-Ribose  (cytosol)
   Genes: WP_054652207.1 or WP_054653668.1